Path2Models BMID000000141354: Glycosaminoglycan biosynthesis - chondroitin sulfate / dermatan sulfate
Organism: Drosophila pseudoobscura pseudoobscura
6 reactions and 6 genes.
The model assigns no subsystems; reactions are grouped by the KEGG pathway of their KEGG reaction, so a group may be only a fragment of its pathway. Arrows are two-way because the pipeline did not curate directions.

reaction | equation | compartment | EC | gene rule | PMID
MNXR59973_i | UDP + MNXM9291 <=> UDP-N-acetyl-alpha-D-galactosamine + MNXM9256 | intracellular | 2.4.1.175 | Dpse_GA11904 or Dpse_GA18127 or Dpse_GA22578 | -
MNXR59972_i | UDP + MNXM9256 <=> UDP-alpha-D-glucuronate(3-) + MNXM9285 | intracellular | 2.4.1.226 | Dpse_GA18127 or Dpse_GA22578 | -
MNXR59970_i | UDP + MNXM9285 <=> UDP-N-acetyl-alpha-D-galactosamine + 3-beta-D-Glucuronosyl-3-beta-D-galactosyl-4-beta-D-galactosyl-O-beta-D-xylosylprotein | intracellular | 2.4.1.174 | Dpse_GA11904 | -
MNXR59969_i | UDP + 3-beta-D-Galactosyl-4-beta-D-galactosyl-O-beta-D-xylosylprotein <=> UDP-alpha-D-galactose + MNXM9277 | intracellular | 2.4.1.134 | Dpse_GA28758 | -
MNXR59968_i | UDP + MNXM9277 <=> UDP-alpha-D-galactose + D-Xylosylprotein | intracellular | 2.4.1.133 | Dpse_GA11195 | -
MNXR59967_i | H(+) + UDP + D-Xylosylprotein <=> UDP-alpha-D-xylose + Protein serine | intracellular | 2.4.2.26 | Dpse_GA16815 | -